Organism: Hanseniaspora guilliermondii. Proteins placed by automatic annotation (unreviewed entries).

Sub-pathway: L-glutamate 5-semialdehyde from L-glutamate
Step 2 of 2: glutamate-5-semialdehyde dehydrogenase (EC 1.2.1.41). Genes: HGUI_01271 (A0A1L0CW81)
  L-glutamate 5-semialdehyde + phosphate + NADP(+) = L-glutamyl 5-phosphate + NADPH + H(+) [RHEA:19541]

Sub-pathway: L-glutamate 5-semialdehyde from L-ornithine
Step 1 of 1: ornithine aminotransferase (EC 2.6.1.13). Genes: HGUI_00779 (A0A1L0B0T2)
  a 2-oxocarboxylate + L-ornithine = L-glutamate 5-semialdehyde + an L-alpha-amino acid [RHEA:13877]

Sub-pathway: L-proline from L-glutamate 5-semialdehyde
Step 1 of 1: pyrroline-5-carboxylate reductase (EC 1.5.1.2). Genes: HGUI_03708 (A0A1L0B8P6)
  L-proline + NADP(+) = (S)-1-pyrroline-5-carboxylate + NADPH + 2 H(+) [RHEA:14109]

Pathway: L-proline biosynthesis (amino-acid biosynthesis) in Hanseniaspora guilliermondii.
